Protein lipoylation via endogenous pathway in Amorphotheca resinae ATCC 22711

Class: Protein modification. Proteins placed by automatic annotation (unreviewed entries).

Sub-pathway: protein N(6)-(lipoyl)lysine from octanoyl-[acyl-carrier-protein]
Step 2 of 2: lipoyl synthase (EC 2.8.1.8). Genes: M430DRAFT_144867 (A0A2T3AV41)
  [[Fe-S] cluster scaffold protein carrying a second [4Fe-4S](2+) cluster] + N(6)-octanoyl-L-lysyl-[protein] + 2 oxidized [2Fe-2S]-[ferredoxin] + 2 S-adenosyl-L-methionine + 4 H(+) = [[Fe-S] cluster scaffold protein] + N(6)-[(R)-dihydrolipoyl]-L-lysyl-[protein] + 4 Fe(3+) + 2 hydrogen sulfide + 2 5'-deoxyadenosine + 2 L-methionine + 2 reduced [2Fe-2S]-[ferredoxin] [RHEA:16585]

Not placed at a step:
Other members. Genes: M430DRAFT_52805 (A0A2T3AV61)
